Phenylalanine, tyrosine and tryptophan biosynthesis - Methanosarcina sp. WH1
KEGG pathway mef00400
Organism: Methanosarcina sp. WH1 (Prokaryotes > Archaea > Methanobacteriota > Methanosarcina)
Genes are placed on KEGG's reference pathway by orthology. The organism may not use every step.
Class: Metabolism > Amino acid metabolism

[Tryptophan biosynthesis, chorismate => tryptophan (module M00023, complete in this genome)]
(1) Chorismate => Anthranilate. Chorismate + Ammonia <=> Anthranilate + Pyruvate + H2O (R00985, EC 4.1.3.27). Catalysed by anthranilate synthase component I: MSWH1_1453; anthranilate synthase component II: MSWH1_1452. Alternatively: Chorismate + L-Glutamine <=> Anthranilate + Pyruvate + L-Glutamate (R00986, EC 4.1.3.27). Catalysed by anthranilate synthase component I: MSWH1_1453; anthranilate synthase component II: MSWH1_1452.
(2) Anthranilate <=> N-(5-Phospho-D-ribosyl)anthranilate. N-(5-Phospho-D-ribosyl)anthranilate + Diphosphate <=> Anthranilate + 5-Phospho-alpha-D-ribose 1-diphosphate (R01073, EC 2.4.2.18). Catalysed by anthranilate phosphoribosyltransferase: MSWH1_1455.
(3) N-(5-Phospho-D-ribosyl)anthranilate <=> 1-(2-Carboxyphenylamino)-1-deoxy-D-ribulose 5-phosphate (R03509, EC 5.3.1.24). Catalysed by phosphoribosylanthranilate isomerase: MSWH1_1454.
(4) 1-(2-Carboxyphenylamino)-1-deoxy-D-ribulose 5-phosphate <=> Indoleglycerol phosphate. 1-(2-Carboxyphenylamino)-1-deoxy-D-ribulose 5-phosphate <=> Indoleglycerol phosphate + CO2 + H2O (R03508, EC 4.1.1.48). Catalysed by indole-3-glycerol phosphate synthase: MSWH1_1458.
(5) Indoleglycerol phosphate <=> L-Tryptophan. L-Serine + Indoleglycerol phosphate <=> L-Tryptophan + D-Glyceraldehyde 3-phosphate + H2O (R02722, EC 4.2.1.20). Catalysed by tryptophan synthase alpha chain: MSWH1_1456; tryptophan synthase beta chain: MSWH1_1457; tryptophan synthase beta chain: MSWH1_0617.

[Shikimate pathway, phosphoenolpyruvate + erythrose-4P => chorismate (module M00022, partly present)]
(1) Phosphoenolpyruvate + D-Erythrose 4-phosphate => 2-Dehydro-3-deoxy-D-arabino-heptonate 7-phosphate. Reaction R01826. No gene is listed for this step.
(2) 2-Dehydro-3-deoxy-D-arabino-heptonate 7-phosphate => 3-Dehydroquinate. Reaction R03083. No gene is listed for this step.
(3) 3-Dehydroquinate <=> 3-Dehydroshikimate. 3-Dehydroquinate <=> 3-Dehydroshikimate + H2O (R03084, EC 4.2.1.10). Catalysed by 3-dehydroquinate dehydratase I: MSWH1_0051.
(4) 3-Dehydroshikimate <=> Shikimate. Shikimate + NADP+ <=> 3-Dehydroshikimate + NADPH + H+ (R02413, EC 1.1.1.25). Catalysed by shikimate dehydrogenase: MSWH1_0050.
(5) Shikimate => Shikimate 3-phosphate. ATP + Shikimate <=> ADP + Shikimate 3-phosphate (R02412, EC 2.7.1.71). Catalysed by shikimate kinase: MSWH1_2165, MSWH1_2023.
(6) Shikimate 3-phosphate <=> 5-O-(1-Carboxyvinyl)-3-phosphoshikimate. Phosphoenolpyruvate + Shikimate 3-phosphate <=> Orthophosphate + 5-O-(1-Carboxyvinyl)-3-phosphoshikimate (R03460, EC 2.5.1.19). Catalysed by 3-phosphoshikimate 1-carboxyvinyltransferase: MSWH1_0091.
(7) 5-O-(1-Carboxyvinyl)-3-phosphoshikimate => Chorismate. 5-O-(1-Carboxyvinyl)-3-phosphoshikimate <=> Chorismate + Orthophosphate (R01714, EC 4.2.3.5). Catalysed by chorismate synthase: MSWH1_2672.

[Phenylalanine biosynthesis, chorismate => phenylpyruvate => phenylalanine (module M00024, partly present)]
(1) Chorismate <=> Prephenate (R01715, EC 5.4.99.5). Catalysed by chorismate mutase: MSWH1_2166.
(2) Prephenate => Phenylpyruvate. Prephenate <=> Phenylpyruvate + H2O + CO2 (R01373, EC 4.2.1.51). Catalysed by prephenate dehydratase: MSWH1_0922.
(3) Phenylpyruvate <=> L-Phenylalanine. L-Phenylalanine + 2-Oxoglutarate <=> Phenylpyruvate + L-Glutamate (R00694, EC 2.6.1.1, 2.6.1.9). Catalysed by aspartate aminotransferase: MSWH1_2159, MSWH1_1178; histidinol-phosphate aminotransferase: MSWH1_3104.

[Tyrosine biosynthesis, chorismate => HPP => tyrosine (module M00025, partly present)]
(1) Chorismate <=> Prephenate. Reaction R01715 (MSWH1_2166), as in step 1 of module M00024.
(2) Prephenate <=> 3-(4-Hydroxyphenyl)pyruvate. Prephenate + NAD+ <=> 3-(4-Hydroxyphenyl)pyruvate + CO2 + NADH + H+ (R01728, EC 1.3.1.12). Catalysed by prephenate dehydrogenase: MSWH1_0049.
(3) 3-(4-Hydroxyphenyl)pyruvate <=> L-Tyrosine. L-Tyrosine + 2-Oxoglutarate <=> 3-(4-Hydroxyphenyl)pyruvate + L-Glutamate (R00734, EC 2.6.1.1, 2.6.1.9). Catalysed by aspartate aminotransferase: MSWH1_2159, MSWH1_1178; histidinol-phosphate aminotransferase: MSWH1_3104.

[Further reactions]
  L-Arogenate => L-Phenylalanine. L-Arogenate <=> L-Phenylalanine + H2O + CO2 (R00691, EC 4.2.1.51). Catalysed by prephenate dehydratase: MSWH1_0922.
  Indoleglycerol phosphate <=> Indole. Indoleglycerol phosphate <=> Indole + D-Glyceraldehyde 3-phosphate (R02340, EC 4.2.1.20). Catalysed by tryptophan synthase alpha chain: MSWH1_1456; tryptophan synthase beta chain: MSWH1_1457; tryptophan synthase beta chain: MSWH1_0617.
  Indole => L-Tryptophan. L-Serine + Indole <=> L-Tryptophan + H2O (R00674, EC 4.2.1.20). Catalysed by tryptophan synthase alpha chain: MSWH1_1456; tryptophan synthase beta chain: MSWH1_1457; tryptophan synthase beta chain: MSWH1_0617.
  D-Fructose 1,6-bisphosphate => 6-Deoxy-5-ketofructose 1-phosphate. Methylglyoxal + D-Fructose 1,6-bisphosphate <=> D-Glyceraldehyde 3-phosphate + 6-Deoxy-5-ketofructose 1-phosphate (R10049, EC 2.2.1.11). Catalysed by fructose-bisphosphate aldolase / 6-deoxy-5-ketofructose 1-phosphate synthase: MSWH1_0770.
  6-Deoxy-5-ketofructose 1-phosphate + L-Aspartate 4-semialdehyde => 2-Amino-3,7-dideoxy-D-threo-hept-6-ulosonic acid. L-Aspartate 4-semialdehyde + 6-Deoxy-5-ketofructose 1-phosphate <=> 2-Amino-3,7-dideoxy-D-threo-hept-6-ulosonic acid + Hydroxypyruvaldehyde phosphate (R08568, EC 2.2.1.10). Catalysed by fructose-bisphosphate aldolase / 2-amino-3,7-dideoxy-D-threo-hept-6-ulosonate synthase: MSWH1_0053, MSWH1_0299.
  2-Amino-3,7-dideoxy-D-threo-hept-6-ulosonic acid => 3-Dehydroquinate. 2-Amino-3,7-dideoxy-D-threo-hept-6-ulosonic acid + H2O + NAD+ <=> 3-Dehydroquinate + Ammonia + NADH + H+ (R08569, EC 1.4.1.24). Catalysed by 3-dehydroquinate synthase II: MSWH1_0052.
  D-Fructose 1-phosphate => 6-Deoxy-5-ketofructose 1-phosphate. Methylglyoxal + D-Fructose 1-phosphate <=> D-Glyceraldehyde + 6-Deoxy-5-ketofructose 1-phosphate (R10050, EC 2.2.1.11). Catalysed by fructose-bisphosphate aldolase / 6-deoxy-5-ketofructose 1-phosphate synthase: MSWH1_0770.

[Compounds on the reference map, across all species]
Phosphoenolpyruvate; L-Tryptophan; L-Phenylalanine; L-Tyrosine; Anthranilate; 5-Phospho-alpha-D-ribose 1-diphosphate; Phenylpyruvate; 3,4-Dihydroxybenzoate; Chorismate; Prephenate; D-Erythrose 4-phosphate; Quinate; D-Fructose 1,6-bisphosphate; L-Aspartate 4-semialdehyde; Indole; Shikimate; 3-Hydroxybenzoate; L-Arogenate; 3-Dehydroquinate; D-Fructose 1-phosphate; 3-(4-Hydroxyphenyl)pyruvate; 5-O-(1-Carboxyvinyl)-3-phosphoshikimate; 1-(2-Carboxyphenylamino)-1-deoxy-D-ribulose 5-phosphate; 3-Dehydroshikimate; Shikimate 3-phosphate; Indoleglycerol phosphate; N-(5-Phospho-D-ribosyl)anthranilate; 2-Dehydro-3-deoxy-D-arabino-heptonate 7-phosphate; 6-Deoxy-5-ketofructose 1-phosphate; 2-Amino-3,7-dideoxy-D-threo-hept-6-ulosonic acid; L-Homophenylalanine; 2-Oxo-4-phenylbutyric acid; 2-Benzylmalic acid; 3-Benzylmalic acid; (4R,5R)-4,5-Dihydroxycyclohexa-1(6),2-diene-1-carboxylate

[Modules complete in this genome]
  Tryptophan biosynthesis, chorismate => tryptophan (M00023)

[Related pathways]
  Glycolysis / Gluconeogenesis; Pentose phosphate pathway; Ubiquinone and other terpenoid-quinone biosynthesis; Tyrosine metabolism; Phenylalanine metabolism; Tryptophan metabolism; Folate biosynthesis
